# External stimuli response > salinity

Organism: Schrenkiella parvula
Source: MapMan bin assignment (PLAZA 5.0)

External stimuli response > salinity > SOS (Salt Overly Sensitive) signalling pathway (12):
- Sp5g15140
- Sp2g23100
- Sp7g01940
- Sp6g07131
- Sp2g13410
- Sp1g13040
- Sp7g04170
- Sp1g13030
- Sp7g30760
- Sp6g07129
- Sp1g13020
- Sp7g22380

External stimuli response > salinity > gibberellin-abscisic acid signalling pathways crosstalk (5):
Sp2g13010, Sp3g02450, Sp3g23140, Sp5g21380, Sp6g26730

Identifier: 26.6
Parent bin: External stimuli response
Child terms with annotated genes: External stimuli response > salinity > SOS (Salt Overly Sensitive) signalling pathway (12); External stimuli response > salinity > gibberellin-abscisic acid signalling pathways crosstalk (5)
